L-proline degradation into L-glutamate in Mesitornis unicolor

Class: Amino-acid degradation. Proteins placed by automatic annotation (unreviewed entries).

Sub-pathway: L-glutamate from L-proline
Step 2 of 2: L-glutamate gamma-semialdehyde dehydrogenase (EC 1.2.1.88). Genes: N332_07572 (A0A091RIM3)
  L-glutamate 5-semialdehyde + NAD(+) + H2O = L-glutamate + NADH + 2 H(+) [RHEA:30235]
